# Exopolysaccharide biosynthesis - Mycolicibacterium aubagnense
KEGG pathway maub00543
Organism: Mycolicibacterium aubagnense (Prokaryotes > Bacteria > Actinomycetota > Mycolicibacterium)
Projected from a reference pathway through KEGG orthologs, so not all of it need apply to this organism.
Only part of this genome's gene assignments is listed here.
Class: Metabolism > Glycan biosynthesis and metabolism

Genes
MAUB_49560: serine O-acetyltransferase [K00640; EC 2.3.1.30]
wecA (MAUB_46170): UDP-GlcNAc:undecaprenyl-phosphate/decaprenyl-phosphate GlcNAc-1-phosphate transferase [K02851; EC 2.7.8.33, 2.7.8.35]
